DTTP biosynthesis in Vibrio ouci

Class: Pyrimidine metabolism. Proteins placed by automatic annotation (unreviewed entries).

Member: thymidylate synthase (EC 2.1.1.45). Genes: thyA (ELS82_13845, A0A4Y8WDH5)
  dUMP + (6R)-5,10-methylene-5,6,7,8-tetrahydrofolate = 7,8-dihydrofolate + dTMP [RHEA:12104]
